Pathway: Pantothenate and CoA biosynthesis - Pyrobaculum arsenaticum
KEGG pathway pas00770
Organism: Pyrobaculum arsenaticum (Prokaryotes > Archaea > Thermoproteota > Pyrobaculum)
Derived from the reference map by orthology, which does not show that the pathway is active here.
Class: Metabolism > Metabolism of cofactors and vitamins

Coenzyme A biosynthesis, archaea, 2-oxoisovalerate => 4-phosphopantoate => CoA (module M00914, complete in this genome):
(1) 3-Methyl-2-oxobutanoic acid => 2-Dehydropantoate. 5,10-Methylenetetrahydrofolate + 3-Methyl-2-oxobutanoic acid + H2O <=> Tetrahydrofolate + 2-Dehydropantoate (R01226, EC 2.1.2.11). Catalysed by 3-methyl-2-oxobutanoate hydroxymethyltransferase: Pars_2004.
(2) 2-Dehydropantoate <=> (R)-Pantoate. (R)-Pantoate + NADP+ <=> 2-Dehydropantoate + NADPH + H+ (R02472, EC 1.1.1.169). Catalysed by 2-dehydropantoate 2-reductase: Pars_2003.
(3) (R)-Pantoate => (R)-4-Phosphopantoate. ATP + (R)-Pantoate <=> ADP + (R)-4-Phosphopantoate (R09378, EC 2.7.1.169). Catalysed by pantoate kinase: Pars_2002.
(4) (R)-4-Phosphopantoate => D-4'-Phosphopantothenate. ATP + (R)-4-Phosphopantoate + beta-Alanine <=> AMP + Diphosphate + D-4'-Phosphopantothenate (R09379, EC 6.3.2.36). Catalysed by 4-phosphopantoate---beta-alanine ligase: Pars_2001.
(5) D-4'-Phosphopantothenate => (R)-4'-Phosphopantothenoyl-L-cysteine. CTP + D-4'-Phosphopantothenate + L-Cysteine <=> CMP + Diphosphate + (R)-4'-Phosphopantothenoyl-L-cysteine (R04231, EC 6.3.2.5). Catalysed by phosphopantothenoylcysteine decarboxylase / phosphopantothenate---cysteine ligase: Pars_0203.
(6) (R)-4'-Phosphopantothenoyl-L-cysteine => Pantetheine 4'-phosphate. (R)-4'-Phosphopantothenoyl-L-cysteine <=> Pantetheine 4'-phosphate + CO2 (R03269, EC 4.1.1.36). Catalysed by phosphopantothenoylcysteine decarboxylase / phosphopantothenate---cysteine ligase: Pars_0203.
(7) Pantetheine 4'-phosphate <=> Dephospho-CoA. ATP + Pantetheine 4'-phosphate <=> Diphosphate + Dephospho-CoA (R03035, EC 2.7.7.3). Catalysed by pantetheine-phosphate adenylyltransferase: Pars_0106.
(8) Dephospho-CoA => CoA. GTP + Dephospho-CoA <=> GDP + CoA (R12608, EC 2.7.1.237). Catalysed by GTP-dependent dephospho-CoA kinase: Pars_1711.

Pantothenate biosynthesis, valine/L-aspartate => pantothenate (module M00119, partly present):
(1) L-Valine <=> 3-Methyl-2-oxobutanoic acid. L-Valine + 2-Oxoglutarate <=> 3-Methyl-2-oxobutanoic acid + L-Glutamate (R01214, EC 2.6.1.42). Catalysed by branched-chain amino acid aminotransferase: Pars_1721.
(2) 3-Methyl-2-oxobutanoic acid => 2-Dehydropantoate. Reaction R01226 (Pars_2004), as in step 1 of module M00914.
(3) 2-Dehydropantoate <=> (R)-Pantoate. Reaction R02472 (Pars_2003), as in step 2 of module M00914.
(4) New starting compound: L-Aspartate => beta-Alanine. L-Aspartate <=> beta-Alanine + CO2 (R00489, EC 4.1.1.11). Catalysed by aspartate 1-decarboxylase: Pars_0404.
(5) (R)-Pantoate + beta-Alanine => Pantothenate. Reaction R02473. No gene is listed for this step.

Further reactions:
  Pyruvate => (S)-2-Acetolactate. (S)-2-Acetolactate + CO2 <=> 2 Pyruvate (R00226, EC 2.2.1.6). Catalysed by acetolactate synthase I/II/III large subunit: Pars_1724, Pars_2267; acetolactate synthase II small subunit: Pars_1723.
  (S)-2-Acetolactate => (R)-2,3-Dihydroxy-3-methylbutanoate. (R)-2,3-Dihydroxy-3-methylbutanoate + NADP+ <=> (S)-2-Acetolactate + NADPH + H+ (R04439, EC 1.1.1.86). Catalysed by ketol-acid reductoisomerase: Pars_1722.
  (R)-2,3-Dihydroxy-3-methylbutanoate => 3-Methyl-2-oxobutanoic acid. (R)-2,3-Dihydroxy-3-methylbutanoate <=> 3-Methyl-2-oxobutanoic acid + H2O (R04441, EC 4.2.1.9). Catalysed by dihydroxy-acid dehydratase: Pars_2269.

Modules complete in this genome:
  Valine/isoleucine biosynthesis, pyruvate => valine / 2-oxobutanoate => isoleucine (M00019)
  Coenzyme A biosynthesis, archaea, 2-oxoisovalerate => 4-phosphopantoate => CoA (M00914)
